molybdenum cofactor biosynthesis

Organism: Chromochloris zofingiensis
Source: CzofingiensisCyc enzyme list, placed on PMN pathways by enzyme name (computationally predicted pathway/genome database)

Identifier: PWY-6823
Pathway class: Molybdenum-Containing Cofactor Biosynthesis
Linked pathways: molybdopterin -> molybdenum cofactor biosynthesis
Evidence in the reference record: experimental

Summary (from the reference record of this pathway):
General Background The transition element molybdenum (Mo) has been long known as an essential micronutrient across the kingdoms of plants, animals, fungi and bacteria. However, molybdate itself is catalytically inactive and, with the exception of bacterial nitrogenase, needs to be activated through complexation by a special cofactor. There are several molybdenum cofactors, including molybdopterin (MPT), guanylyl molybdenum cofactor (MGD), cytidylyl molybdenum cofactor, or others [PMID 1587808]. The chemical nature and biosynthesis of molybdenum cofactors have been investigated in detail in bacteria [PMID 7836363, 8514783, 8514782, 1587808, 14761975] and plants [PMID 16669776, 16784786, 12147719, 16234918, 9421926]. All of the different cofactors are synthesized from molybdopterin (MPT). The variability of the molybdenum cofactors found in bacteria is achieved by the attachment of GMP, AMP, IMP, or CMP to the phosphate group of MPT. The MPT structure is conserved in all organisms and it has been demonstrated that its biosynthesis is preserved in bacteria and plants alike. It is produced from GTP via cyclic pyranopterin monophosphate (precursor Z) in two steps catalyzed by cyclic pyranopterin monophosphate synthase and molybdopterin synthase [PMID 7890743]. The small subunits of MPT synthases from different organisms (such as the bacterial MoaD protein) contain a double glycine motif at the C terminus. The free carboxylate group of the terminal glycine is activated by an accessory protein (MoeB in bacteria, MOCS3 in humans and Cnx5 in plants) to a carboxy-adenylate form, which is then sulfurylated by a sulfurase, resulting in a thiocarboxylate. Each small subunit in the complex donates the sulfur atom of the thiocarboxylate to cyclic pyranopterin monophosphate, resulting in formation of molybdopterin [PMID 11459846]. The insertion of Mo into molybdopterin, forming the biologically active prosthetic group, is catalyzed in eukaryotes by a multifunctional two-domain protein. The protein first activates molybdopterin to adenylyl-molybdopterin [PMID 15504727, 9341109, 11554796, 12590921, 10823911] and then inserts molybdate into the cofactor in a step that involves AMP cleavage [PMID 16636046, 15504727]. In a somewhat analogous manner, in Escherichia coli the MoeA protein mediates ligation of Mo to molybdopterin while the MogA protein enhances this process in an ATP-dependent manner [PMID 17198377]. The insertion of Mo coincides with the release of copper bound to the molybdopterin dithiolate sulfur [PMID 15306815] which seems to play a more stabilizing role of MPT-AMP than being actively involved in Mo insertion [PMID 16636046]. About This Pathway A difference between the prokaryotic and eukaryotic pathways occurs early in the pathway. In the bacterial pathway, the cysteine desulfurase (IscS) transfers a sulfur atom from L-cysteine directly to the small subunit of the MPT synthase, MoaD. In the eukaryotic pathway the sulfur from L-cysteine is first transferred to a cysteine desulfurylase (NFS1) [PMID 18650437], which transfers it to the sulfurylase domain of MOCS3. The latter transfers the sulfur to the small subunit of the molybdopterin synthase. Other differences between the two pathways are at the enzyme level. Some of the eukaryotic enzymes are fusion proteins with two functional domains, each catalyzing a different step in the pathway, while the bacterial proteins are single domain enzymes and catalyze only a single step.

Reactions in order:
1. S-adenosyl-L-methionine + GTP + a reduced two electron carrier => (8S)-3',8-cyclo-7,8-dihydroguanosine 5'-triphosphate + L-methionine + 5'-deoxyadenosine + an oxidized electron carrier + H+ (EC 4.1.99.22; RXN-8340)
   enzyme: GTP 3',8'-cyclase, encoded by Cz16g06010, Cz15g11130, Cz05g03030
2. (8S)-3',8-cyclo-7,8-dihydroguanosine 5'-triphosphate => cyclic pyranopterin phosphate + diphosphate (EC 4.6.1.17; RXN-17809)
   enzyme: cyclic pyranopterin monophosphate synthase, encoded by Cz16g06010
3. cyclic pyranopterin phosphate + 2 thiocarboxylated [small subunit of molybdopterin synthase] + H2O => molybdopterin + 2 small subunit of molybdopterin synthase + 3 H+ (EC 2.8.1.12; RXN-8342)
   no enzyme is linked to this step in the database
   follows step 5
4. a small subunit of molybdopterin synthase + ATP + H+ => a carboxy-adenylated [small subunit of molybdopterin synthase] + diphosphate (EC 2.7.7.80; RXN-11361)
   enzyme: molybdopterin-synthase adenylyltransferase, encoded by Cz01g37140, Cz16g12150
5. a carboxy-adenylated [small subunit of molybdopterin synthase] + a [molybdopterin synthase sulfurtransferase]-S-sulfanyl-L-cysteine + a reduced two electron carrier => a thiocarboxylated [small subunit of molybdopterin synthase] + a [molybdopterin synthase sulfurtransferase]-L-cysteine + AMP + an oxidized electron carrier + H+ (EC 2.8.1.11; RXN-12473)
   enzyme: molybdopterin synthase sulfurtransferase, encoded by Cz16g12150
6. H+ + molybdopterin + ATP => adenylyl-molybdopterin + diphosphate (EC 2.7.7.75; RXN-8344)
   enzyme: molybdopterin adenylyltransferase, encoded by Cz03g39060
   follows step 3
7. adenylyl-molybdopterin + molybdate + H+ => MoO2-molybdopterin cofactor + AMP + H2O (EC 2.10.1.1; RXN-8348)
   enzyme: molybdopterin molybdotransferase, encoded by Cz03g39060
8. L-cysteine + an [L-cysteine desulfurase]-L-cysteine <=> L-alanine + an [L-cysteine desulfurase]-S-sulfanyl-L-cysteine (EC 2.8.1.7; RXN0-308)
   enzyme: L-cysteine:[protein cysteine] sulfurtransferase, encoded by Cz05g09180, Cz01g18030, Cz02g25050, Cz12g05230, Cz11g03210, Cz05g01260

Genes (12): Cz16g06010, Cz15g11130, Cz05g03030, Cz01g37140, Cz16g12150, Cz03g39060, Cz05g09180, Cz01g18030, Cz02g25050, Cz12g05230, Cz11g03210, Cz05g01260
